EMBL GEMs Gordonia sihwensis NBRC 108236: Amino Acid Metabolism
Organism: Gordonia sihwensis NBRC 108236
3 reactions and 5 genes.
The model file names no subsystems; reactions are grouped by the subsystem or pathway that their identifiers have in BiGG, VMH, KEGG or MetaCyc, so a group may be only a fragment of its pathway.

reaction | equation | compartment | EC | gene rule | PMID
PLPS: Pyridoxal-5-phosphate synthase | Glyceraldehyde 3-phosphate + L-Glutamine + Alpha-D-Ribose 5-phosphate → L-Glutamate + H+ + 3 H2O + Phosphate + Pyridoxal 5'-phosphate | cytosol | - | WP_006896384.1 and WP_006898333.1 | -
ORNTAC: Ornithine transacetylase | N2-Acetyl-L-ornithine + L-Glutamate ⇌ N-Acetyl-L-glutamate + Ornithine | cytosol | 2.3.1.35 | WP_039867450.1 or WP_045539035.1 | -
PUTA3 | L-Glutamate 5-semialdehyde + H2O + Nicotinamide adenine dinucleotide → L-Glutamate + 2 H+ + Nicotinamide adenine dinucleotide - reduced | cytosol | 1.2.1.88 | WP_006896499.1 | -

Genes: WP_039867450.1, WP_045539035.1, WP_006896384.1, WP_006898333.1, WP_006896499.1